Organism: Rodentibacter ratti. Proteins placed by automatic annotation (unreviewed entries).

Sub-pathway: 1,4-dihydroxy-2-naphthoate from chorismate
Step 1 of 7: isochorismate synthase (EC 5.4.4.2). Genes: menF (BKG92_07850, A0A1V3KXH5)
  chorismate = isochorismate [RHEA:18985]
Step 2 of 7: 2-succinyl-5-enolpyruvyl-6-hydroxy-3-cyclohexene-1-carboxylic-acid synthase (EC 2.2.1.9). Genes: menD (BKG92_07855, A0A1V3KVU4)
  isochorismate + 2-oxoglutarate + H(+) = 5-enolpyruvoyl-6-hydroxy-2-succinyl-cyclohex-3-ene-1-carboxylate + CO2 [RHEA:25593]
Step 3 of 7: 2-succinyl-6-hydroxy-2,4-cyclohexadiene-1-carboxylate synthase (EC 4.2.99.20). Genes: menH (BKG92_07860, A0A1V3KW53)
  5-enolpyruvoyl-6-hydroxy-2-succinyl-cyclohex-3-ene-1-carboxylate = (1R,6R)-6-hydroxy-2-succinyl-cyclohexa-2,4-diene-1-carboxylate + pyruvate [RHEA:25597]
Step 4 of 7: o-succinylbenzoate synthase (EC 4.2.1.113). Genes: menC (BKG92_02010, A0A1V3L2L7)
  (1R,6R)-6-hydroxy-2-succinyl-cyclohexa-2,4-diene-1-carboxylate = 2-succinylbenzoate + H2O [RHEA:10196]
Step 6 of 7: 1,4-dihydroxy-2-naphthoyl-CoA synthase (EC 4.1.3.36). Genes: menB (BKG92_02005, A0A1V3L1G1)
  2-succinylbenzoyl-CoA + H(+) = 1,4-dihydroxy-2-naphthoyl-CoA + H2O [RHEA:26562]

Pathway: 1,4-dihydroxy-2-naphthoate biosynthesis (quinol/quinone metabolism) in Rodentibacter ratti.
